Viral life cycle - HIV-1 - Australozyma saopauloensis
KEGG pathway asau03250
Organism: Australozyma saopauloensis (Eukaryotes > Fungi > Ascomycetes > Pichiomycetes)
Projected from a reference pathway through KEGG orthologs, so not all of it need apply to this organism.
Class: Genetic Information Processing > Information processing in viruses

Interactions and regulation (reference wiring, genes placed by orthology)
* Key: -> activation, -| inhibition, => induced expression, =| repressed expression, --- binding, -+- dissociation, ..> indirect effect, -/- lost interaction, ... state change.
* VPS27 --- VPS23
* GSP1 --- CRM1

Genes
* GCN5 (88173311): histone acetyltransferase [K06062; EC 2.3.1.48]
* GSP1 (88174491): GTP-binding nuclear protein Ran [K07936]
* ESS1 (88173928): peptidyl-prolyl cis-trans isomerase NIMA-interacting 1 [K09578; EC 5.2.1.8]
* SNF5 (88173160): SWI/SNF-related matrix-associated actin-dependent regulator of chromatin subfamily B member 1 [K11648]
* VPS27 (88171246): hepatocyte growth factor-regulated tyrosine kinase substrate [K12182]
* VPS23 (88175444): ESCRT-I complex subunit TSG101 [K12183]
* VPS20 (88172769): charged multivesicular body protein 6 [K12195]
* VPS4 (88174045): vacuolar protein-sorting-associated protein 4 [K12196]
* RIM20 (88171542): programmed cell death 6-interacting protein [K12200]
* CRM1 (88172988): exportin-1 [K14290]
* PUMCH_000856 (88171924): transcription elongation factor SPT4 [K15171]
* SPT5 (88175034): transcription elongation factor SPT5 [K15172]
* MTR10 (88173682): transportin-3 [K15436]
